Phosphatidylcholine biosynthesis in Populus trichocarpa

Class: Phospholipid metabolism. Proteins placed by automatic annotation (unreviewed entries).

Member: phosphatidyl-N-methylethanolamine N-methyltransferase (EC 2.1.1.71). Genes: POPTR_001G044200 (A0A2K2BS96)
  a 1,2-diacyl-sn-glycero-3-phospho-N,N-dimethylethanolamine + S-adenosyl-L-methionine = a 1,2-diacyl-sn-glycero-3-phosphocholine + S-adenosyl-L-homocysteine + H(+) [RHEA:32739]
  a 1,2-diacyl-sn-glycero-3-phospho-N-methylethanolamine + S-adenosyl-L-methionine = a 1,2-diacyl-sn-glycero-3-phospho-N,N-dimethylethanolamine + S-adenosyl-L-homocysteine + H(+) [RHEA:32735]
Other members. Genes: POPTR_001G242400 (B9GJA4), POPTR_009G033700 (B9HPE9), POPTR_003G182400 (A0A3N7FP90)
